Purine and Pyrimidine Biosynthesis in Nitrosomonas mobilis
Subsystem of EMBL GEMs Nitrosomonas mobilis, a genome-scale metabolic model of Nitrosomonas mobilis. It holds 24 reactions and 22 genes.
The model file names no subsystems; reactions are grouped by the subsystem or pathway that their identifiers have in BiGG, VMH, KEGG or MetaCyc, so a group may be only a fragment of its pathway.

1. Adenylosuccinate synthase (ADSS), EC 6.3.4.4
   L-Aspartate + GTP + IMP => N6-(1,2-Dicarboxyethyl)-AMP + GDP + 2 H+ + Phosphate  (cytosol)
   Genes: WP_090288572.1

2. Adenylsuccinate lyase (ADSL1r), EC 4.3.2.2
   N6-(1,2-Dicarboxyethyl)-AMP <=> AMP + Fumarate  (cytosol)
   Genes: WP_090283711.1

3. Adenylosuccinate lyase (ADSL2r), EC 4.3.2.2
   (S)-2-[5-Amino-1-(5-phospho-D-ribosyl)imidazole-4-carboxamido]succinate <=> 5-Amino-1-(5-Phospho-D-ribosyl)imidazole-4-carboxamide + Fumarate  (cytosol)
   Genes: WP_090283711.1

4. Phosphoribosylaminoimidazolecarboxamide formyltransferase (AICART), EC 2.1.2.3
   10-Formyltetrahydrofolate + 5-Amino-1-(5-Phospho-D-ribosyl)imidazole-4-carboxamide <=> 5-Formamido-1-(5-phospho-D-ribosyl)imidazole-4-carboxamide + 5,6,7,8-Tetrahydrofolate  (cytosol)
   Genes: WP_090286003.1

5. IMP cyclohydrolase (IMPC), EC 3.5.4.10
   H2O + IMP <=> 5-Formamido-1-(5-phospho-D-ribosyl)imidazole-4-carboxamide  (cytosol)
   Genes: WP_090286003.1

6. Phosphoribosylglycinamide formyltransferase (GARFT), EC 2.1.2.2
   10-Formyltetrahydrofolate + N1-(5-Phospho-D-ribosyl)glycinamide <=> N2-Formyl-N1-(5-phospho-D-ribosyl)glycinamide + H+ + 5,6,7,8-Tetrahydrofolate  (cytosol)
   Genes: WP_090287924.1

7. Phosphoribosylformylglycinamidine synthase (PRFGS), EC 6.3.5.3
   ATP + N2-Formyl-N1-(5-phospho-D-ribosyl)glycinamide + L-Glutamine + H2O => ADP + 2-(Formamido)-N1-(5-phospho-D-ribosyl)acetamidine + L-Glutamate + H+ + Phosphate  (cytosol)
   Genes: WP_090286038.1

8. Phosphoribosylaminoimidazole synthase (PRAIS), EC 6.3.3.1
   ATP + 2-(Formamido)-N1-(5-phospho-D-ribosyl)acetamidine => ADP + 5-amino-1-(5-phospho-D-ribosyl)imidazole + 2 H+ + Phosphate  (cytosol)
   Genes: WP_090287922.1

9. Phosphoribosylaminoimidazole carboxylase (AIRC2), EC 6.3.4.18
   5-amino-1-(5-phospho-D-ribosyl)imidazole + ATP + Bicarbonate => 5-phosphoribosyl-5-carboxyaminoimidazole + ADP + H+ + Phosphate  (cytosol)
   Genes: WP_090286016.1

10. Phosphoribosylaminoimidazole carboxylase (mutase rxn) (AIRC3), EC 5.4.99.18
   5-amino-1-(5-phospho-D-ribosyl)imidazole-4-carboxylate <=> 5-phosphoribosyl-5-carboxyaminoimidazole  (cytosol)
   Genes: WP_090286316.1

11. Aspartate carbamoyltransferase (ASPCT), EC 2.1.3.2
   L-Aspartate + Carbamoyl phosphate => N-Carbamoyl-L-aspartate + H+ + Phosphate  (cytosol)
   Genes: WP_090283825.1

12. Dihydroorotase (DHORTS), EC 3.5.2.3
   (S)-Dihydroorotate + H2O <=> N-Carbamoyl-L-aspartate + H+  (cytosol)
   Genes: WP_090283876.1 or WP_090287218.1

13. CTP synthase (glutamine) (CTPS2), EC 6.3.4.2
   ATP + L-Glutamine + H2O + UTP => ADP + CTP + L-Glutamate + 2 H+ + Phosphate  (cytosol)
   Genes: WP_090286720.1

14. Dihydoorotic acid dehydrogenase (quinone8) (DHORD2)
   (S)-Dihydroorotate + Ubiquinone-8 => Orotate + Ubiquinol-8  (cytosol)
   Genes: WP_090284191.1

15. Orotate phosphoribosyltransferase (ORPT), EC 2.4.2.10
   Orotidine 5'-phosphate + Diphosphate <=> Orotate + 5-Phospho-alpha-D-ribose 1-diphosphate  (cytosol)
   Genes: WP_090285822.1

16. Glutamine phosphoribosyldiphosphate amidotransferase (GLUPRT), EC 2.4.2.14
   L-Glutamine + H2O + 5-Phospho-alpha-D-ribose 1-diphosphate => L-Glutamate + Diphosphate + 5-Phospho-beta-D-ribosylamine  (cytosol)
   Genes: WP_090285081.1

17. Phosphoribosylglycinamide synthase (PRAGSr), EC 6.3.4.13
   ATP + Glycine + 5-Phospho-beta-D-ribosylamine <=> ADP + N1-(5-Phospho-D-ribosyl)glycinamide + H+ + Phosphate  (cytosol)
   Genes: WP_090286001.1

18. Dihydroorotic acid (menaquinone-8) (DHORD5)
   (S)-Dihydroorotate + Menaquinone 8 => Menaquinol 8 + Orotate  (cytosol)
   Genes: WP_090284191.1

19. Dihydoorotic acid dehydrogenase  irreversible (DHORDi), EC 1.3.99.11
   (S)-Dihydroorotate + O2 => Hydrogen peroxide + Orotate  (cytosol)
   Genes: WP_090284191.1

20. IMP dehydrogenase (IMPD), EC 1.1.1.205
   H2O + IMP + NAD+ => H+ + NADH + Xanthosine 5'-phosphate  (cytosol)
   Genes: WP_090285920.1 or WP_090287060.1

21. GMP synthase (GMPS), EC 6.3.5.2
   ATP + Ammonium + Xanthosine 5'-phosphate => AMP + GMP + 2 H+ + Diphosphate  (cytosol)
   Genes: WP_090286525.1

22. GMP synthase (GMPS2), EC 6.3.5.2
   ATP + L-Glutamine + H2O + Xanthosine 5'-phosphate => AMP + L-Glutamate + GMP + 2 H+ + Diphosphate  (cytosol)
   Genes: WP_090286525.1 or WP_090287058.1

23. Orotidine-5'-phosphate decarboxylase (OMPDC), EC 4.1.1.23
   H+ + Orotidine 5'-phosphate => CO2 + UMP  (cytosol)
   Genes: WP_090287170.1

24. Phosphoribosylaminoimidazolesuccinocarboxamide synthase (PRASCSi), EC 6.3.2.6
   5-amino-1-(5-phospho-D-ribosyl)imidazole-4-carboxylate + L-Aspartate + ATP => (S)-2-[5-Amino-1-(5-phospho-D-ribosyl)imidazole-4-carboxamido]succinate + ADP + H+ + Phosphate  (cytosol)
   Genes: WP_090286219.1